L-kynurenine degradation in Trichinella spiralis

Class: Amino-acid degradation. Proteins placed by automatic annotation (unreviewed entries).

Sub-pathway: L-alanine and anthranilate from L-kynurenine
Step 1 of 1: kynureninase (EC 3.7.1.3). Genes: Kynu (T01_5803, A0A0V1C102)
  L-kynurenine + H2O = anthranilate + L-alanine + H(+) [RHEA:16813]
  3-hydroxy-L-kynurenine + H2O = 3-hydroxyanthranilate + L-alanine + H(+) [RHEA:25143]

Not placed at a step:
Other members. Genes: CCBL2 (T01_8840, A0A0V1BPI1)
